Treponema pallidum UAB504xi
===========================

Carbohydrate-active enzymes of this genome, by CAZy family (locus or protein name [GenBank protein]).
Taxonomy ID: 160
Lineage: cellular organisms; Bacteria; Pseudomonadati; Spirochaetota; Spirochaetia; Treponematales; Treponemataceae; Treponema
Glycoside Hydrolases (GH) in 5 proteins; GlycosylTransferases (GT) in 5 proteins; Carbohydrate-Binding Modules (CBM) in 7 proteins

GH23 (1): KEB27_00210 [QUK36218.1]
GH23+CBM50+CBM50 (1): KEB27_03110 [QUK35819.1]
GH57 (2): KEB27_00760 [QUK36313.1]; KEB27_01775 [QUK36483.1]
GH63 (1): KEB27_04615 [QUK36086.1]
GT26 (1): KEB27_01410 [QUK36422.1]
GT28 (1): KEB27_02600 (MurG) [QUK36623.1]
GT51 (1): KEB27_03535 [QUK35891.1]
GT119 (2): KEB27_02480 (RodA) [QUK36606.1]; KEB27_01920 (FtsW) [QUK36508.1]
CBM50 (4): KEB27_00205 [QUK36217.1]; KEB27_03540 [QUK36679.1]; KEB27_00800 [QUK36321.1]; KEB27_01315 [QUK36407.1]
CBM50+CBM50 (2): KEB27_04295 [QUK36031.1]; KEB27_02195 [QUK36558.1]